A KEGG organism pathway
Organism: Paralcaligenes sp. KSB-10 (Prokaryotes > Bacteria > Betaproteobacteria > Paralcaligenes)
Projected from a reference pathway through KEGG orthologs, so not all of it need apply to this organism.

Reaction sequence 1:
1. Acetyl-CoA + Oxaloacetate <=> Citrate. Citrate + CoA <=> Acetyl-CoA + H2O + Oxaloacetate (R00351, EC 2.3.3.1, 2.3.3.5). Catalysed by citrate synthase: gltA (LSG25_09065), LSG25_13675, LSG25_17150; 2-methylcitrate synthase: prpC (LSG25_09110).
2. Citrate <=> cis-Aconitate. Citrate <=> cis-Aconitate + H2O (R01325, EC 4.2.1.3). Catalysed by aconitate hydratase 2 / 2-methylisocitrate dehydratase: acnB (LSG25_09155); aconitate hydratase A / 2-methylisocitrate dehydratase: acnA (LSG25_16945), acnA (LSG25_09160), acnA (LSG25_00630).
3. cis-Aconitate <=> Isocitrate. Isocitrate <=> cis-Aconitate + H2O (R01900, EC 4.2.1.3). Catalysed by aconitate hydratase 2 / 2-methylisocitrate dehydratase: acnB; aconitate hydratase A / 2-methylisocitrate dehydratase: acnA.
4. Isocitrate => Glyoxylate. Isocitrate <=> Succinate + Glyoxylate (R00479, EC 4.1.3.1). Catalysed by isocitrate/methylisocitrate lyase: aceA (LSG25_04375).
5. Acetyl-CoA + Glyoxylate <=> (S)-Malate. (S)-Malate + CoA <=> Acetyl-CoA + H2O + Glyoxylate (R00472, EC 2.3.3.9). Catalysed by malate synthase: LSG25_15540.
6. (S)-Malate <=> Oxaloacetate. (S)-Malate + NAD+ <=> Oxaloacetate + NADH + H+ (R00342, EC 1.1.1.37). Catalysed by malate dehydrogenase: LSG25_09100.

Reaction sequence 2 (genes listed for only part of it):
1. D-Ribulose 1,5-bisphosphate => 2-Phosphoglycolate + 3-Phospho-D-glycerate. Reaction R03140. No gene is listed for this step.
2. 2-Phosphoglycolate => Glycolate. 2-Phosphoglycolate + H2O <=> Glycolate + Orthophosphate (R01334, EC 3.1.3.18). Catalysed by phosphoglycolate phosphatase: LSG25_06565, LSG25_17670.
3. Glycolate + Oxygen <=> Glyoxylate + Hydrogen peroxide (R00475, EC 1.1.3.15). Catalysed by glycolate dehydrogenase FAD-linked subunit: LSG25_00205; glycolate dehydrogenase FAD-binding subunit: glcE (LSG25_00210); glycolate dehydrogenase iron-sulfur subunit: glcF (LSG25_00215).
4. Hydrogen peroxide => Oxygen. 2 Hydrogen peroxide <=> Oxygen + 2 H2O (R00009, EC 1.11.1.6). Catalysed by catalase: LSG25_16005.
5. From the product of step 3: Glyoxylate + L-Glutamate => 2-Oxoglutarate + Glycine. Glycine + 2-Oxoglutarate <=> Glyoxylate + L-Glutamate (R00372, EC 2.6.1.44). Catalysed by alanine-glyoxylate transaminase / serine-glyoxylate transaminase / serine-pyruvate transaminase: LSG25_05880.
  Alternative to step 5: Glyoxylate => Glycine. L-Alanine + Glyoxylate <=> Pyruvate + Glycine (R00369, EC 2.6.1.44). Catalysed by alanine-glyoxylate transaminase / serine-glyoxylate transaminase / serine-pyruvate transaminase: LSG25_05880.
6. Glycine => L-Serine. 5,10-Methylenetetrahydrofolate + Glycine + H2O <=> Tetrahydrofolate + L-Serine (R00945, EC 2.1.2.1). Catalysed by glycine hydroxymethyltransferase: LSG25_11765.
7. L-Serine + Glyoxylate <=> Hydroxypyruvate + Glycine (R00588, EC 2.6.1.45). Catalysed by alanine-glyoxylate transaminase / serine-glyoxylate transaminase / serine-pyruvate transaminase: LSG25_05880.
8. Hydroxypyruvate => D-Glycerate. D-Glycerate + NAD+ <=> Hydroxypyruvate + NADH + H+ (R01388, EC 1.1.1.29, 1.1.1.81). Catalysed by glycerate dehydrogenase: LSG25_02225; glyoxylate/hydroxypyruvate reductase: LSG25_00095. Alternatively: D-Glycerate + NADP+ <=> Hydroxypyruvate + NADPH + H+ (R01392, EC 1.1.1.79, 1.1.1.81). Catalysed by glyoxylate/hydroxypyruvate reductase: LSG25_00095.
9. D-Glycerate => 3-Phospho-D-glycerate. Reaction R01514. No gene is listed for this step.
10. From the product of step 7: Glycine => Ammonia. Glycine + Tetrahydrofolate + NAD+ <=> 5,10-Methylenetetrahydrofolate + Ammonia + CO2 + NADH + H+ (R01221, EC 1.4.1.27). Catalysed by glycine cleavage system P protein (glycine dehydrogenase): gcvP (LSG25_19225); dihydrolipoyl dehydrogenase: lpdA (LSG25_09045), lpdA (LSG25_03075), LSG25_03115; glycine cleavage system T protein (aminomethyltransferase): gcvT (LSG25_19215); glycine cleavage system H protein: gcvH (LSG25_19220).

Further reactions:
  Acetyl-CoA => Acetoacetyl-CoA. 2 Acetyl-CoA <=> CoA + Acetoacetyl-CoA (R00238, EC 2.3.1.9). Catalysed by acetyl-CoA C-acetyltransferase: LSG25_05975, LSG25_15295, LSG25_15385, LSG25_03175.
  Acetoacetyl-CoA => (R)-3-Hydroxybutanoyl-CoA. (R)-3-Hydroxybutanoyl-CoA + NADP+ <=> Acetoacetyl-CoA + NADPH + H+ (R01977, EC 1.1.1.36). Catalysed by acetoacetyl-CoA reductase: phbB (LSG25_08930).
  (R)-3-Hydroxybutanoyl-CoA => Crotonoyl-CoA. (R)-3-Hydroxybutanoyl-CoA <=> Crotonoyl-CoA + H2O (R03027, EC 4.2.1.55). Catalysed by 3-hydroxybutyryl-CoA dehydratase: LSG25_06705.
  (R)-Methylmalonyl-CoA <=> Succinyl-CoA (R00833, EC 5.4.99.2). Catalysed by methylmalonyl-CoA mutase, N-terminal domain: LSG25_18350; methylmalonyl-CoA mutase, C-terminal domain: LSG25_18355.
  Glyoxylate => 2-Hydroxy-3-oxopropanoate. 2 Glyoxylate <=> 2-Hydroxy-3-oxopropanoate + CO2 (R00013, EC 4.1.1.47). Catalysed by tartronate-semialdehyde synthase: gcl (LSG25_15510).
  Formate <=> CO2. Formate + NAD+ <=> H+ + CO2 + NADH (R00519, EC 1.17.1.9). Catalysed by formate dehydrogenase major subunit: fdhF (LSG25_11160); formate dehydrogenase iron-sulfur subunit: LSG25_11155; formate dehydrogenase subunit delta: LSG25_11170; formate dehydrogenase subunit gamma: LSG25_11150.
  Glycolate <=> Glyoxylate. Glycolate + NADP+ <=> Glyoxylate + NADPH + H+ (R00465, EC 1.1.1.79). Catalysed by glyoxylate/hydroxypyruvate reductase: LSG25_00095.
  Glycolate => Glyoxylate. Glycolate + Acceptor <=> Glyoxylate + Reduced acceptor (R00476, EC 1.1.99.14). Catalysed by glycolate dehydrogenase FAD-linked subunit: LSG25_00205; glycolate dehydrogenase FAD-binding subunit: glcE; glycolate dehydrogenase iron-sulfur subunit: glcF.
  Glycolate <=> Glyoxylate. Glycolate + NAD+ <=> Glyoxylate + NADH + H+ (R00717, EC 1.1.1.29). Catalysed by glycerate dehydrogenase: LSG25_02225.
  L-Glutamate => L-Glutamine. ATP + L-Glutamate + Ammonia <=> ADP + Orthophosphate + L-Glutamine (R00253, EC 6.3.1.2). Catalysed by glutamine synthetase: glnA (LSG25_02100).
  Hydroxypyruvate <=> 2-Hydroxy-3-oxopropanoate (R01394, EC 5.3.1.22). Catalysed by hydroxypyruvate isomerase: hyi (LSG25_15515).
  D-Glycerate <=> 2-Hydroxy-3-oxopropanoate. D-Glycerate + NAD+ <=> 2-Hydroxy-3-oxopropanoate + NADH + H+ (R01745, EC 1.1.1.60). Catalysed by 2-hydroxy-3-oxopropionate reductase: LSG25_15520.
  D-Glycerate <=> 2-Hydroxy-3-oxopropanoate. D-Glycerate + NADP+ <=> 2-Hydroxy-3-oxopropanoate + NADPH + H+ (R01747, EC 1.1.1.60). Catalysed by 2-hydroxy-3-oxopropionate reductase: LSG25_15520.
  D-Glycerate => 2-Phospho-D-glycerate. D-Glycerate + ATP <=> 2-Phospho-D-glycerate + ADP (R08572, EC 2.7.1.165). Catalysed by glycerate 2-kinase: LSG25_02230.
  Acetate => Acetyl-CoA. ATP + Acetate + CoA <=> AMP + Diphosphate + Acetyl-CoA (R00235, EC 6.2.1.1). Catalysed by acetyl-CoA synthetase: LSG25_06235, acs (LSG25_06345), LSG25_04915.
  (R,R)-Tartaric acid <=> Oxaloacetate. (R,R)-Tartaric acid <=> Oxaloacetate + H2O (R00339, EC 4.2.1.32). Catalysed by L(+)-tartrate dehydratase alpha subunit: LSG25_12740; L(+)-tartrate dehydratase beta subunit: LSG25_12735.
  4-Hydroxy-2-oxoglutarate <=> Pyruvate + Glyoxylate (R00470, EC 4.1.3.42). Catalysed by 2-dehydro-3-deoxyphosphogluconate aldolase / (4S)-4-hydroxy-2-oxoglutarate aldolase: LSG25_09285.
  N-Formylderivatives => Formate. N-Formyl-L-glutamate + H2O <=> Formate + L-Glutamate (R00525, EC 3.5.1.68). Catalysed by N-formylglutamate deformylase: hutG (LSG25_17050).
  N-Formylderivatives => Formate. 10-Formyltetrahydrofolate + H2O <=> Formate + Tetrahydrofolate (R00944, EC 3.5.1.10). Catalysed by formyltetrahydrofolate deformylase: purU (LSG25_10550), purU (LSG25_10925).
  N-Formylderivatives => Formate. L-Formylkynurenine + H2O <=> Formate + L-Kynurenine (R01959, EC 3.5.1.9). Catalysed by arylformamidase: LSG25_17235, LSG25_01950; arylformamidase: kynB (LSG25_06155).
  meso-Tartaric acid <=> 2-Hydroxy-3-oxosuccinate. meso-Tartaric acid + NAD+ <=> 2-Hydroxy-3-oxosuccinate + NADH + H+ (R02545, EC 1.1.1.93). Catalysed by tartrate dehydrogenase/decarboxylase / D-malate dehydrogenase: LSG25_17105, LSG25_00100, LSG25_01965.
  (R,R)-Tartaric acid <=> 2-Hydroxy-3-oxosuccinate. (R,R)-Tartaric acid + NAD+ <=> 2-Hydroxy-3-oxosuccinate + NADH + H+ (R06180, EC 1.1.1.93). Catalysed by tartrate dehydrogenase/decarboxylase / D-malate dehydrogenase: LSG25_17105, LSG25_00100, LSG25_01965.

Name of this pathway: Glyoxylate and dicarboxylate metabolism - Paralcaligenes sp. KSB-10
KEGG pathway park00630
Class: Metabolism > Carbohydrate metabolism

Modules complete in this genome:
  Glyoxylate cycle (M00012)
  Glycine cleavage system (M00621)
